Hippo signaling pathway - fly - Carassius gibelio (silver crucian carp)
KEGG pathway cgib04391
Organism: Carassius gibelio (silver crucian carp) (Eukaryotes > Animals > Fishes > Cypriniformes)
The steps and any description are KEGG's general ones. This genome's genes are matched to them by orthology.
Class: Environmental Information Processing > Signal transduction

Interactions and regulation (reference wiring, genes placed by orthology)
- Key: -> activation, -| inhibition, => induced expression, =| repressed expression, --- binding, -+- dissociation, ..> indirect effect, -/- lost interaction, ... state change.
- llgl2 -| 127951619 [PRKCI]
- actb1 group (actb1, actb2, 127952022 [ACTB_G1], 127986574 [ACTB_G1]) -| lats2 (indirect effect)
- lats2 -| yap1/127977589 [YAP1] (phosphorylation)
- mapk10 group (mapk10, mapk8a, mapk8b, 127941650 [JNK], 127969169 [JNK], 127985904 [JNK], 127986165 [JNK], 128026122 [JNK]) -| lats2 (indirect effect)
- 127986386 [NF2] --- wwc1
- the complex of yap1/127977589 [YAP1] + tead3b group (tead3b, tead1a, 127945165 [TEAD], 127947040 [TEAD], 127961682 [TEAD], 128011971 [TEAD], 128014693 [TEAD], 128016012 [TEAD], 128016516 [TEAD]) => ccne1 group (ccne1, ccne2, 127935806 [CCNE], 127979210 [CCNE], 128016682 [CCNE], 128030026 [CCNE]); myca group (myca, mycb, 127945911 [MYC], 127951108 [MYC]); wwc1; wnt1/127944157 [WNT1]
- wtip group (wtip, ajuba, limd1a, 127977665 [AJUBA], 128017136 [AJUBA], 128030885 [AJUBA]) -| lats2
- llgl2 -| yap1/127977589 [YAP1] (indirect effect)
- the complex of tshz3b group (tshz3b, tshz3a, 127933856 [TSHZ], 127935376 [TSHZ], 127944933 [TSHZ], 127979759 [TSHZ], 128012131 [TSHZ], 128016671 [TSHZ]) + yap1/127977589 [YAP1] => myca group

Genes
- 127944157: protein Wnt-1-like [K03209]
- wnt1 (128011233): protein Wnt-1 [K03209]
- ppp2r1ba (127958614): protein phosphatase 2, regulatory subunit A, beta a [K03456]
- 127994569: serine\/threonine-protein phosphatase 2A 65 kDa regulatory subunit A beta isoform [K03456]
- 127934521: partitioning defective 3 homolog isoform X1 [K04237]
- pard3aa (127946037): partitioning defective 3 homolog isoform X1 [K04237]
- 127950816: partitioning defective 3 homolog isoform X1 [K04237]
- 128013213: partitioning defective 3 homolog isoform X1 [K04237]
- 127942027: serine\/threonine-protein phosphatase 2A 55 kDa regulatory subunit B beta isoform isoform X1 [K04354]
- ppp2r2ca (127948691): protein phosphatase 2, regulatory subunit B, gamma a [K04354]
- 127963762: serine\/threonine-protein phosphatase 2A 55 kDa regulatory subunit B alpha isoform-like [K04354]
- 127966343: serine\/threonine-protein phosphatase 2A 55 kDa regulatory subunit B alpha isoform [K04354]
- 127968986: serine\/threonine-protein phosphatase 2A 55 kDa regulatory subunit B delta isoform-like [K04354]
- 127971312: serine\/threonine-protein phosphatase 2A 55 kDa regulatory subunit B beta isoform-like [K04354]
- 127971797: serine\/threonine-protein phosphatase 2A 55 kDa regulatory subunit B beta isoform-like isoform X1 [K04354]
- 127972775: serine\/threonine-protein phosphatase 2A 55 kDa regulatory subunit B beta isoform-like isoform X1 [K04354]
- 127985682: serine\/threonine-protein phosphatase 2A 55 kDa regulatory subunit B beta isoform-like isoform X1 [K04354]
- ppp2r2aa (128018996): serine\/threonine-protein phosphatase 2A 55 kDa regulatory subunit B alpha isoform [K04354]
- 128021333: serine\/threonine-protein phosphatase 2A 55 kDa regulatory subunit B alpha isoform-like [K04354]
- 128025486: serine\/threonine-protein phosphatase 2A 55 kDa regulatory subunit B delta isoform [K04354]
- 128027623: serine\/threonine-protein phosphatase 2A 55 kDa regulatory subunit B beta isoform-like isoform X1 [K04354]
- 128027799: serine\/threonine-protein phosphatase 2A 55 kDa regulatory subunit B beta isoform-like [K04354]
- 127945911: transcriptional regulator Myc-1-like [K04377]
- 127951108: transcriptional regulator Myc-B [K04377]
- myca (128013593): transcriptional regulator Myc-A [K04377]
- mycb (128030400): transcriptional regulator Myc-B [K04377]
- 127941767: serine/threonine-protein phosphatase 2A catalytic subunit alpha isoform [K04382; EC 3.1.3.16]
- ppp2cb (127965984): serine/threonine-protein phosphatase 2A catalytic subunit beta isoform [K04382; EC 3.1.3.16]
- 127971951: serine/threonine-protein phosphatase 2A catalytic subunit alpha isoform-like [K04382; EC 3.1.3.16]
- ppp2cab (127986230): serine/threonine-protein phosphatase 2A catalytic subunit alpha isoform [K04382; EC 3.1.3.16]
- 128021558: serine/threonine-protein phosphatase 2A catalytic subunit beta isoform [K04382; EC 3.1.3.16]
- ppp2caa (128027577): protein phosphatase 2 catalytic subunit alpha a [K04382; EC 3.1.3.16]
- 127941650: mitogen-activated protein kinase 8/9/10 (c-Jun N-terminal kinase) [K04440; EC 2.7.11.24]
- mapk10 (127941964): mitogen-activated protein kinase 8/9/10 (c-Jun N-terminal kinase) [K04440; EC 2.7.11.24]
- 127969169: mitogen-activated protein kinase 8/9/10 (c-Jun N-terminal kinase) [K04440; EC 2.7.11.24]
- mapk8a (127970144): mitogen-activated protein kinase 8/9/10 (c-Jun N-terminal kinase) [K04440; EC 2.7.11.24]
- 127985904: mitogen-activated protein kinase 8/9/10 (c-Jun N-terminal kinase) [K04440; EC 2.7.11.24]
- 127986165: mitogen-activated protein kinase 8/9/10 (c-Jun N-terminal kinase) [K04440; EC 2.7.11.24]
- mapk8b (128025723): mitogen-activated protein kinase 8/9/10 (c-Jun N-terminal kinase) [K04440; EC 2.7.11.24]
- 128026122: mitogen-activated protein kinase 8/9/10 (c-Jun N-terminal kinase) [K04440; EC 2.7.11.24]
- smad1 (127949267): mothers against decapentaplegic homolog 1 [K04676]
- 127945058: arginine-glutamic acid dipeptide repeats protein-like isoform X1 [K05628]
- 127959537: arginine-glutamic acid dipeptide repeats protein-like isoform X1 [K05628]
- 128011120: arginine-glutamic acid dipeptide repeats protein-like isoform X1 [K05628]
- 128015763: arginine-glutamic acid dipeptide repeats protein-like isoform X1 [K05628]
- actb1 (127948615): actin, cytoplasmic 1 [K05692]
- 127952022: actin, cytoplasmic 1 [K05692]
- actb2 (127953834): actin, cytoplasmic 2 [K05692]
- 127986574: actin, cytoplasmic 1 isoform X1 [K05692]
- 127951619: protein kinase C iota type-like [K06069; EC 2.7.11.13]
- 127934281: partitioning defective 6 homolog alpha-like isoform X1 [K06093]
- 127935416: partitioning defective 6 homolog gamma-like [K06093]
- 127944535: partitioning defective 6 homolog beta-like [K06093]
- 127975054: partitioning defective 6 homolog gamma-like [K06093]
- 127977889: partitioning defective 6 homolog alpha-like [K06093]
- 127979550: partitioning defective 6 homolog gamma-like [K06093]
- pard6b (128011895): partitioning defective 6 homolog beta [K06093]
- llgl2 (127969301): LLGL scribble cell polarity complex component 2 isoform X1 [K06094]
- 127935806: G1/S-specific cyclin-E2-like [K06626]
- ccne1 (127961935): G1/S-specific cyclin-E1 [K06626]
- ccne2 (127974335): G1/S-specific cyclin-E2 isoform X1 [K06626]
- 127979210: G1/S-specific cyclin-E2-like [K06626]
- 128016682: G1/S-specific cyclin-E1-like [K06626]
- 128030026: G1/S-specific cyclin-E2-like isoform X1 [K06626]
- ywhae2 (127962037): tyrosine 3-monooxygenase/tryptophan 5-monooxygenase activation protein, epsilon polypeptide 2 isoform X1 [K06630]
- ywhae1 (127972666): tyrosine 3-monooxygenase/tryptophan 5-monooxygenase activation protein, epsilon polypeptide 1 isoform X1 [K06630]
- 128016433: 14-3-3 protein epsilon-like [K06630]
- 128029202: 14-3-3 protein epsilon-like [K06630]
- 127942156: MOB kinase activator 1B-like isoform X1 [K06685]
- mob1a (127957229): MOB kinase activator 1A [K06685]
- lats2 (127965079): serine/threonine-protein kinase LATS2 [K08791; EC 2.7.11.1]
- csnk1e (127969389): casein kinase I [K08960; EC 2.7.11.1]
- 128025177: casein kinase I-like [K08960; EC 2.7.11.1]
- 127933856: teashirt homolog 3-like [K09236]
- 127935376: teashirt homolog 1-like [K09236]
- 127944933: teashirt homolog 2-like [K09236]
- tshz3b (127962119): teashirt homolog 3b [K09236]
- tshz3a (127977892): teashirt homolog 3 isoform X1 [K09236]
- 127979759: teashirt homolog 1 isoform X1 [K09236]
- 128012131: teashirt homolog 2-like [K09236]
- 128016671: teashirt homolog 3-like isoform X1 [K09236]
- 127945165: transcriptional enhancer factor TEF-5-like isoform X1 [K09448]
- 127947040: transcriptional enhancer factor TEF-1-like [K09448]
- tead3b (127959941): TEA domain family member 3 b isoform X1 [K09448]
- 127961682: transcriptional enhancer factor TEF-1 isoform X1 [K09448]
- 128011971: transcriptional enhancer factor TEF-5-like isoform X1 [K09448]
- tead1a (128014152): transcriptional enhancer factor TEF-1a [K09448]
- 128014693: transcriptional enhancer factor TEF-3-like isoform X1 [K09448]
- 128016012: transcriptional enhancer factor TEF-5-like isoform X1 [K09448]
- 128016516: transcriptional enhancer factor TEF-1-like isoform X1 [K09448]
- 127959726: tumor protein 63-like isoform X1 [K10149]
- tp63 (128015572): tumor protein 63 isoform X1 [K10149]
- dlg1b (127950397): discs large homolog 1-like protein isoform X1 [K12076]
- dlg1a (127959327): disks large homolog 1 isoform X1 [K12076]
- 128015600: disks large homolog 1-like isoform X1 [K12076]
- 128022506: discs large homolog 1-like protein isoform X1 [K12076]
- 128016749: protein scribble homolog isoform X1 [K16175]
- 127935427: 14-3-3 protein beta/alpha-A-like [K16197]
- 127938252: 14-3-3 protein beta/alpha-1-like [K16197]
- ywhaba (127959464): 14-3-3 protein beta/alpha-A [K16197]
- 127963284: 14-3-3 protein beta/alpha-B-like [K16197]
- 127975083: 14-3-3 protein zeta-like [K16197]
- 127975914: 14-3-3 protein zeta-like [K16197]
- ywhaz (127978952): 14-3-3 protein zeta/delta [K16197]
- 127983612: 14-3-3 protein zeta-like [K16197]
- 128015970: 14-3-3 protein beta/alpha-A-like [K16197]
- ywhabb (128018328): 14-3-3 protein beta/alpha-B [K16197]
- 128030695: 14-3-3 protein beta/alpha-A-like [K16197]
- 128031762: 14-3-3 protein zeta/delta-like [K16197]
- zdhhc18a (127975351): palmitoyltransferase ZDHHC18a isoform X1 [K16675; EC 2.3.1.225]
- 128031147: palmitoyltransferase ZDHHC18-A-like isoform X1 [K16675; EC 2.3.1.225]
- wtip (127934315): Wilms tumor protein 1-interacting protein homolog isoform X1 [K16682]
- ajuba (127962708): LIM domain-containing protein ajuba [K16682]
- limd1a (127974849): LIM domain-containing protein 1 isoform X1 [K16682]
- 127977665: Wilms tumor protein 1-interacting protein homolog [K16682]
- 128017136: LIM domain-containing protein ajuba-like [K16682]
- 128030885: LIM domain-containing protein 1-like [K16682]
- 127986386: merlin-like [K16684]
- wwc1 (127985694): protein KIBRA [K16685]
- yap1 (127934311): transcriptional coactivator YAP1 isoform X1 [K16687]
- 127977589: transcriptional coactivator YAP1-like isoform X1 [K16687]
- dlg5b.1 (127968799): disks large homolog 5 isoform X1 [K24050]
- 127970005: disks large homolog 5-like isoform X1 [K24050]
- 128026420: disks large homolog 5-like isoform X1 [K24050]
